XMP biosynthesis via salvage pathway in Gemmobacter megaterium

Class: Purine metabolism. Proteins placed by automatic annotation (unreviewed entries).

Sub-pathway: XMP from xanthine
Step 1 of 1: xanthine phosphoribosyltransferase (EC 2.4.2.22); hypoxanthine phosphoribosyltransferase (EC 2.4.2.8). Genes: gpt (SAMN05421774_11213, A0A1N7QI28)
  XMP + diphosphate = xanthine + 5-phospho-alpha-D-ribose 1-diphosphate [RHEA:10800]
  IMP + diphosphate = hypoxanthine + 5-phospho-alpha-D-ribose 1-diphosphate [RHEA:17973]
  GMP + diphosphate = guanine + 5-phospho-alpha-D-ribose 1-diphosphate [RHEA:25424]
